Glycolysis / Gluconeogenesis in bacterium 336 3
Subsystem of EMBL GEMs bacterium 336 3, a genome-scale metabolic model of bacterium 336 3. It holds 18 reactions and 17 genes.
The model file names no subsystems; reactions are grouped by the subsystem or pathway that their identifiers have in BiGG, VMH, KEGG or MetaCyc, so a group may be only a fragment of its pathway.

1. Enolase, EC 4.2.1.11
   D-Glycerate 2-phosphate <-> H2O + Phosphoenolpyruvate  (cytosol)
   Genes: WP_054042666.1

2. Pyruvate kinase, EC 2.7.1.40
   ADP + H+ + Phosphoenolpyruvate -> ATP + Pyruvate  (cytosol)
   Genes: WP_054039982.1 or WP_054040014.1

3. Pyruvate-ferredoxin oxidoreductase, EC 1.2.7.1, 1.2.7.11
   CoA + Pyruvate + 2 Oxidized ferredoxin -> Acetyl-CoA + CO2 + H+ + 2 Reduced ferredoxin  (cytosol)

4. Phosphoenolpyruvate synthase, EC 2.7.9.2
   ATP + H2O + Pyruvate -> AMP + 2 H+ + Phosphoenolpyruvate + Phosphate  (cytosol)
   Genes: WP_054039114.1

5. Glycine-cleavage complex, EC 1.8.1.4
   NAD+ + Dihydrolipolprotein -> H+ + NADH + Lipoylprotein  (cytosol)
   Genes: WP_054041775.1

6. Hexokinase (D-glucose:ATP), EC 2.7.1.2
   ATP + D-Glucose -> ADP + D-Glucose 6-phosphate + H+  (cytosol)

7. Glucose-6-phosphate isomerase, EC 5.3.1.9
   D-Glucose 6-phosphate <-> D-Fructose 6-phosphate  (cytosol)

8. Phosphofructokinase, EC 2.7.1.11
   ATP + D-Fructose 6-phosphate -> ADP + D-Fructose 1,6-bisphosphate + H+  (cytosol)
   Genes: WP_054036201.1

9. Fructose-bisphosphate aldolase, EC 4.1.2.13
   D-Fructose 1,6-bisphosphate <-> Dihydroxyacetone phosphate + Glyceraldehyde 3-phosphate  (cytosol)
   Genes: WP_054042579.1

10. Triose-phosphate isomerase, EC 5.3.1.1
   Dihydroxyacetone phosphate <-> Glyceraldehyde 3-phosphate  (cytosol)
   Genes: WP_054037912.1 or WP_054038402.1

11. Glyceraldehyde-3-phosphate dehydrogenase, EC 1.2.1.59
   Glyceraldehyde 3-phosphate + NAD+ + Phosphate <-> 3-Phospho-D-glyceroyl phosphate + H+ + NADH  (cytosol)
   Genes: WP_054043411.1

12. Phosphoglycerate kinase, EC 2.7.2.3
   3-Phospho-D-glycerate + ATP <-> 3-Phospho-D-glyceroyl phosphate + ADP  (cytosol)
   Genes: WP_054037912.1

13. Fructose-bisphosphatase, EC 3.1.3.11
   D-Fructose 1,6-bisphosphate + H2O -> D-Fructose 6-phosphate + Phosphate  (cytosol)
   Genes: WP_054036632.1

14. PEPCK re, EC 4.1.1.32
   GTP + Oxaloacetate -> CO2 + GDP + Phosphoenolpyruvate  (cytosol)
   Genes: WP_054040190.1

15. Phosphoglycerate mutase, EC 5.4.2.12
   D-Glycerate 2-phosphate <-> 3-Phospho-D-glycerate  (cytosol)
   Genes: WP_054035984.1 or WP_054039395.1 or WP_054042839.1

16. Glycogen phosphorylase
   Glycogen + Phosphate -> D-Glucose 1-phosphate  (cytosol)

17. Glucose-1-phosphate adenylyltransferase, EC 2.7.7.27
   ATP + D-Glucose 1-phosphate + H+ -> ADPglucose + Diphosphate  (cytosol)

18. Glycogen synthase (ADPGlc), EC 2.4.1.21
   ADPglucose -> ADP + Glycogen + H+  (cytosol)
   Genes: WP_054039263.1 or WP_054042877.1

Genes: WP_054042666.1, WP_054042579.1, WP_054036632.1, WP_054043411.1, WP_054041775.1, WP_054039263.1, WP_054042877.1, WP_054040190.1, WP_054036201.1, WP_054037912.1, WP_054035984.1, WP_054039395.1, WP_054042839.1, WP_054039114.1, WP_054039982.1, WP_054040014.1, WP_054038402.1